A KEGG organism pathway
Organism: Muntiacus reevesi (Reeves' muntjac) (Eukaryotes > Animals > Mammals > Artiodactyla)
Projected from a reference pathway through KEGG orthologs, so not all of it need apply to this organism.

## Interactions and regulation (reference wiring, genes placed by orthology)
- APP binds NAE1 and APBB1.
- APP inhibits GAPDH/136152382 [GAPDH].
- MAPT inhibits ND1 group (ND1, ND3, ND4, ND4L, ND5, ND6, NDUFV1, NDUFV2, NDUFV3, NDUFA1, NDUFA2, NDUFA3, COXFA4L2, COXFA4, NDUFA5, NDUFA6, NDUFA7, NDUFA8, NDUFA9, NDUFA10, NDUFAB1, NDUFA11, NDUFA12, NDUFA13, NDUFB1, NDUFB2, NDUFB3, NDUFB4, NDUFB5, NDUFB6, NDUFB7, NDUFB8, NDUFB9, NDUFB10, NDUFB11, NDUFS1, NDUFS2, NDUFS3, NDUFS4, NDUFS5, NDUFS6, NDUFS7, NDUFS8, NDUFC1, NDUFC2, 136167645 [NDUFA1], 136161767 [NDUFA12], 136172672 [NDUFA12]).
- Manganese(2+) inhibits SDHA group (SDHA, SDHB, SDHC, SDHD).
- RTN3/RTN4 inhibits BACE1/BACE2.
- Hg inhibits MME.
- APOE activates LRP1.
- Amyloid beta protein 40/Amyloid beta protein 42 activates PPID.
- Amyloid beta protein 40/Amyloid beta protein 42 inhibits COX3 group (COX3, COX1, COX4I2, COX4I1, COX5A, COX5B, COX6A1, COX6A2, COX6B1, COX6B2, COX6C, COX7A2, COX7A1, COX7A2L, COX7B2, COX7B, COX7C, COX8A, 136149579 [COX5B], 136149523 [COX6A], 136162852 [COX7C]) and HSD17B10.
- PPID activates VDAC1 group (VDAC1, VDAC2, VDAC3, SLC25A31, SLC25A5, SLC25A6, SLC25A4, PPIF).
- APAF1 activates CASP9.
- CASP9 activates CASP3.
- Amyloid beta protein 40/Amyloid beta protein 42 activates FAS/TNFRSF1A, CHRM1 group (CHRM1, CHRM3, CHRM5, GRM5), AGER, GRIN1 group (GRIN1, GRIN2A, GRIN2B, GRIN2C, GRIN2D), CACNA1C group (CACNA1C, CACNA1D, CACNA1F, CACNA1S) and 136147361 [CHRNA7].
- Amyloid beta protein 40/Amyloid beta protein 42 indirectly activates DKK2/DKK1/DKK4.
- CHRM1 group activates 136148660 [GNAQ].
- 136148660 [GNAQ] activates PLCB1 group (PLCB1, PLCB4, PLCB3, PLCB2).
- PLCB1 group activates D-myo-Inositol 1,4,5-trisphosphate.
- D-myo-Inositol 1,4,5-trisphosphate activates ITPR1/ITPR2/ITPR3.
- FAS/TNFRSF1A activates FADD.
- FADD activates CASP8.
- CASP8 activates BID and CASP3.
- DKK2/DKK1/DKK4 inhibits WNT1 group (WNT1, WNT2B, WNT2, WNT4, WNT5B, WNT5A, WNT6, WNT7A, WNT7B, WNT8B, WNT9B, WNT9A, WNT10A, WNT10B, WNT11, WNT16).
- WNT1 group activates the complex of LRP5/LRP6 + FZD7 group (FZD7, FZD1, FZD2, FZD3, FZD4, FZD8, FZD5, FZD6, FZD10, FZD9).
- The complex of LRP5/LRP6 + FZD7 group activates DVL2/DVL1/DVL3.
- DVL2/DVL1/DVL3 inhibits GSK3B.
- GSK3B activates MAPT by phosphorylation.
- GSK3B inhibits CTNNB1 by phosphorylation.
- MAPT inhibits TUBAL3 group (TUBAL3, 136145967 [TUBA], 136163205 [TUBA], 136164894 [TUBA], 136167160 [TUBA], 136167161 [TUBA], 136167162 [TUBA], 136167164 [TUBA], 136173682 [TUBA]) and TUBB2B group (TUBB2B, TUBB, TUBB2A, TUBB4A, TUBB1, TUBB4B, TUBB6, 136157441 [TUBB], 136164548 [TUBB]).
- AGER activates NOX1/CYBB/NOX4 and HRAS/KRAS/NRAS.
- HRAS/KRAS/NRAS activates ARAF/BRAF/RAF1.
- ARAF/BRAF/RAF1 activates MAP2K1/MAP2K2 by phosphorylation.
- MAP2K1/MAP2K2 activates MAPK1/MAPK3 by phosphorylation.
- NOX1/CYBB/NOX4 activates Superoxide.
- Superoxide activates RELA/NFKB1.
- RELA/NFKB1 induces expression of NOS2, PTGS2, TNF, IL6, IL1A/IL1B and CSF1.
- Calcium cation activates PPP3CA group (PPP3CA, PPP3CB, PPP3CC, PPP3R1, PPP3R2), NOS1, CAPN1/CAPN2 and CALM3 group (CALM3, CALM2, CALML6, CALML4, CALM1, 136145676 [CALM], 136158488 [CALM], 136160686 [CALM]).
- Calcium cation indirectly activates MAPK1/MAPK3.
- MAPK1/MAPK3 activates CASP3.
- CALM3 group activates PPP3CA group.
- PPP3CA group activates BAD by dephosphorylation.
- PPP3CA group activates GSK3B.
- GSK3B activates ARAF/BRAF/RAF1 and MAP2K1/MAP2K2 by phosphorylation.
- NOS1 activates Nitric oxide.
- CAPN1/CAPN2 activates CDK5R1.
- PSEN1/PSEN2 activates RYR3 and ITPR1/ITPR2/ITPR3.
- PSEN1/PSEN2 inhibits EIF2AK3 and ERN1.
- PSEN1/PSEN2 indirectly inhibits ATF6.
- EIF2AK3 activates EIF2S1.
- EIF2S1 activates ATF4.
- ATF4 induces expression of DDIT3.
- ERN1 activates XBP1.
- ERN1 binds TRAF2.
- TRAF2 activates MAP3K5.
- MAP3K5 activates MAP2K7 by phosphorylation.
- MAP2K7 activates MAPK10/MAPK9/MAPK8 by phosphorylation.
- ATF6 induces expression of XBP1 and DDIT3.
- Amyloid beta protein 40/Amyloid beta protein 42 inhibits the complex of PSMA6 group (PSMA6, PSMA2, PSMA4, PSMA7, PSMA8, PSMA5, PSMA1, PSMA3, PSMB6, PSMB7, PSMB3, PSMB2, PSMB5, PSMB1, PSMB4) + PSMC2 group (PSMC2, PSMC1, PSMC4, PSMC6, PSMC3, PSMC5, PSMD2, PSMD1, PSMD3, PSMD9, PSMD12, PSMD11, PSMD6, PSMD7, PSMD13, PSMD4, PSMD14, PSMD8, ADRM1, SEM1).
- Zinc cation activates GSK3B.
- Amyloid beta protein 40/Amyloid beta protein 42 activates MAP3K5.
- Fe2+ activates CDK5.
- CDK5 activates GSK3B.
- CDK5 activates MAPT by phosphorylation.
- CDK5R1 activates MAPT by phosphorylation.
- CASP3 activates MAPT.
- CASP7 activates MAPT.
- PSEN1 activates GSK3B.
- GSK3B inhibits KIF5B group (KIF5B, KIF5C, KIF5A, KLC1, KLC4, KLC3, KLC2) by phosphorylation.
- [Protein]-N(epsilon)-(carboxymethyl)lysine/[Protein]-N(epsilon)-(carboxyethyl)lysine/[Protein]-pyrraline activates AGER.
- TNF activates TNFRSF1A.
- INS activates INSR.
- INSR activates IRS1 group (IRS1, IRS2, IRS4, 136158593 [IRS3]) by phosphorylation.
- IRS1 group activates PIK3CD group (PIK3CD, PIK3CB, PIK3CA, PIK3R1, PIK3R3, PIK3R2).
- PIK3CD group activates Phosphatidylinositol-3,4,5-trisphosphate.
- Phosphatidylinositol-3,4,5-trisphosphate activates AKT1/AKT2/AKT3.
- EIF2AK2 inhibits IRS1 group by phosphorylation.
- MAPK10/MAPK9/MAPK8 inhibits IRS1 group by phosphorylation.
- CHUK/IKBKB/IKBKG inhibits IRS1 group by phosphorylation.
- MTOR inhibits the complex of ULK1/ULK2 + ATG13 + RB1CC1 + ATG101 by phosphorylation.
- The complex of BECN1/BECN2 + PIK3R4 + PIK3C3 + ATG14 + NRBF2 activates 1-Phosphatidyl-1D-myo-inositol 3-phosphate.
- 1-Phosphatidyl-1D-myo-inositol 3-phosphate activates WIPI1/WIPI2.
- ATG2B/ATG2A binds WIPI1/WIPI2.

## Genes
- 136152382: glyceraldehyde-3-phosphate dehydrogenase [K00134; EC 1.2.1.12]
- GAPDH (136173019): (RefSeq) glyceraldehyde-3-phosphate dehydrogenase [K00134; EC 1.2.1.12]
- WNT2B (136147521): wingless-type MMTV integration site family, member 2 [K00182]
- WNT2 (136170624): wingless-type MMTV integration site family, member 2 [K00182]
- SDHA (136146646): succinate dehydrogenase (ubiquinone) flavoprotein subunit [K00234; EC 1.3.5.1]
- SDHB (136164637): succinate dehydrogenase (ubiquinone) iron-sulfur subunit [K00235; EC 1.3.5.1]
- SDHC (136176570): succinate dehydrogenase (ubiquinone) cytochrome b560 subunit [K00236]
- SDHD (136174568): succinate dehydrogenase (ubiquinone) membrane anchor subunit [K00237]
- WNT4 (136163075): wingless-type MMTV integration site family, member 4 [K00408]
- UQCRFS1 (136160821): ubiquinol-cytochrome c reductase iron-sulfur subunit [K00411; EC 7.1.1.8]
- CYTB (805182): ubiquinol-cytochrome c reductase cytochrome b subunit [K00412]
- CYC1 (136144843): ubiquinol-cytochrome c reductase cytochrome c1 subunit [K00413]
- UQCRC1 (136166858): ubiquinol-cytochrome c reductase core subunit 1 [K00414]
- UQCRC2 (136160592): ubiquinol-cytochrome c reductase core subunit 2 [K00415]
- UQCRH (136152488): ubiquinol-cytochrome c reductase subunit 6 [K00416]
- 136170731: cytochrome b-c1 complex subunit 7 [K00417]
- UQCRQ (136156105): ubiquinol-cytochrome c reductase subunit 8 [K00418]
- UQCR10 (136145734): ubiquinol-cytochrome c reductase subunit 9 [K00419]
- UQCR11 (136156090): ubiquinol-cytochrome c reductase subunit 10 [K00420]
- WNT5B (136160245): wingless-type MMTV integration site family, member 5 [K00444]
- WNT5A (136166737): wingless-type MMTV integration site family, member 5 [K00444]
- WNT6 (136163213): wingless-type MMTV integration site family, member 6 [K00445]
- WNT7A (136167875): wingless-type MMTV integration site family, member 7 [K00572]
- WNT7B (136175081): wingless-type MMTV integration site family, member 7 [K00572]
- WNT8B (136159028): protein Wnt-8b [K00714]
- PIK3C3 (136166258): phosphatidylinositol 3-kinase [K00914; EC 2.7.1.137]
- PIK3CD (136168397): phosphatidylinositol-4,5-bisphosphate 3-kinase catalytic subunit alpha/beta/delta [K00922; EC 2.7.1.153]
- PIK3CB (136173277): phosphatidylinositol-4,5-bisphosphate 3-kinase catalytic subunit alpha/beta/delta [K00922; EC 2.7.1.153]
- PIK3CA (136173768): phosphatidylinositol-4,5-bisphosphate 3-kinase catalytic subunit alpha/beta/delta [K00922; EC 2.7.1.153]
- WNT9B (136149325): wingless-type MMTV integration site family, member 9 [K01064]
- WNT9A (136155513): wingless-type MMTV integration site family, member 9 [K01064]
- WNT10A (136163212): wingless-type MMTV integration site family, member 10 [K01357]
- WNT10B (136166092): wingless-type MMTV integration site family, member 10 [K01357]
- CAPN1 (136169724): calpain-1 [K01367; EC 3.4.22.52]
- WNT11 (136174832): wingless-type MMTV integration site family, member 11 [K01384]
- MME (136173020): (RefSeq) neprilysin [K01389; EC 3.4.24.11]
- IDE (136159987): insulysin [K01408; EC 3.4.24.56]
- WNT16 (136170518): wingless-type MMTV integration site family, member 16 [K01558]
- APAF1 (136169534): apoptotic protease-activating factor [K02084]
- APC2 (136156085): adenomatosis polyposis coli protein [K02085]
- APC (136172340): adenomatosis polyposis coli protein [K02085]
- CDK5 (136170883): cyclin-dependent kinase 5 [K02090; EC 2.7.11.22]
- CTNNB1 (136166600): catenin beta 1 [K02105]
- ATP8 (805174): F-type H+-transporting ATPase subunit 8 [K02125]
- ATP6 (805175): F-type H+-transporting ATPase subunit a [K02126]
- ATP5PB (136147623): F-type H+-transporting ATPase subunit b [K02127]
- ATP5MC1 (136149980): F-type H+-transporting ATPase subunit c [K02128]
- ATP5MC3 (136165396): F-type H+-transporting ATPase subunit c [K02128]
- ATP5MC2 (136167081): F-type H+-transporting ATPase subunit c [K02128]
- ATP5PF (136152264): F-type H+-transporting ATPase subunit 6 [K02131]
- ATP5F1A (136166443): F-type H+-transporting ATPase subunit alpha [K02132]
- ATP5F1B (136167319): F-type H+-transporting ATPase subunit beta [K02133; EC 7.1.2.2]
- ATP5F1D (136156077): F-type H+-transporting ATPase subunit delta [K02134]
- ATP5F1E (136159452): F-type H+-transporting ATPase subunit epsilon [K02135]
- ATP5F1C (136159131): F-type H+-transporting ATPase subunit gamma [K02136]
- ATP5PO (136152423): F-type H+-transporting ATPase subunit O [K02137]
- ATP5PD (136149803): F-type H+-transporting ATPase subunit d [K02138]
- AXIN1 (136160367): axin 1 [K02157]
- BAD (136169687): Bcl-2-antagonist of cell death [K02158]
- DKK2 (136148011): dickkopf 1/2/4 [K02165]
- DKK1 (136158204): dickkopf 1/2/4 [K02165]
- DKK4 (136176391): dickkopf 1/2/4 [K02165]
- 136145676: calmodulin-1-like [K02183]
- 136158488: calmodulin-like [K02183]
- 136160686: calmodulin-1-like [K02183]
- CALM3 (136161478): (RefSeq) calmodulin-3 [K02183]
- CALM2 (136164408): (RefSeq) calmodulin-2 isoform X1 [K02183]
- CALML6 (136169377): (RefSeq) LOW QUALITY PROTEIN: calmodulin-like protein 6 [K02183]
- CALML4 (136171819): (RefSeq) calmodulin-like protein 4 [K02183]
- CALM1 (136172483): (RefSeq) calmodulin-1 isoform X1 [K02183]
- CASP3 (136176683): caspase 3 [K02187; EC 3.4.22.56]
- FZD2 (136149161): frizzled 2 [K02235]
- COX1 (805183): cytochrome c oxidase subunit 1 [K02256; EC 7.1.1.9]
- COX3 (805176): cytochrome c oxidase subunit 3 [K02262]
- COX4I2 (136159494): cytochrome c oxidase subunit 4 [K02263]
- COX4I1 (136160898): cytochrome c oxidase subunit 4 [K02263]
- COX5A (136147228): cytochrome c oxidase subunit 5a [K02264]
- 136149579: cytochrome c oxidase subunit 5b [K02265]
- COX5B (136164587): cytochrome c oxidase subunit 5b [K02265]
- COX6A1 (136146129): cytochrome c oxidase subunit 6a [K02266]
- 136149523: cytochrome c oxidase subunit 6a [K02266]
- COX6A2 (136160707): cytochrome c oxidase subunit 6a [K02266]
- COX6B1 (136161278): cytochrome c oxidase subunit 6b [K02267]
- COX6B2 (136161746): cytochrome c oxidase subunit 6b [K02267]
- COX6C (136144996): cytochrome c oxidase subunit 6c [K02268]
- COX7A2 (136150682): cytochrome c oxidase subunit 7a [K02270]
- COX7A1 (136161265): cytochrome c oxidase subunit 7a [K02270]
- COX7A2L (136164438): cytochrome c oxidase subunit 7a [K02270]
- COX7B2 (136148074): cytochrome c oxidase subunit 7b [K02271]
- COX7B (136154113): cytochrome c oxidase subunit 7b [K02271]
- 136162852: cytochrome c oxidase subunit 7c [K02272]
- COX7C (136168907): cytochrome c oxidase subunit 7c [K02272]
- COX8A (136168828): cytochrome c oxidase subunit 8 [K02273]
- FZD3 (136148310): frizzled 3 [K02329]
- DVL2 (136150048): segment polarity protein dishevelled [K02353]
- DVL1 (136168472): segment polarity protein dishevelled [K02353]
- DVL3 (136173255): segment polarity protein dishevelled [K02353]
- FZD4 (136169103): frizzled 4 [K02354]
- FADD (136169833): FAS-associated death domain protein [K02373]
- FZD8 (136159187): frizzled 5/8 [K02375]
- FZD5 (136164959): frizzled 5/8 [K02375]
- FZD6 (136145078): frizzled 6 [K02376]
- FZD7 (136164992): frizzled 1/7 [K02432]
- FZD1 (136170421): frizzled 1/7 [K02432]
- NFKB1 (136148014): nuclear factor NF-kappa-B p105 subunit [K02580]
- PIK3R1 (136146704): phosphoinositide-3-kinase regulatory subunit alpha/beta/delta [K02649]
- PIK3R3 (136152603): phosphoinositide-3-kinase regulatory subunit alpha/beta/delta [K02649]
- PIK3R2 (136155561): phosphoinositide-3-kinase regulatory subunit alpha/beta/delta [K02649]
- PSMA1 (136174477): (RefSeq) proteasome subunit alpha type-1 [K02725; EC 3.4.25.1]
- PSMA2 (136170814): 20S proteasome subunit alpha 2 [K02726; EC 3.4.25.1]
- PSMA3 (136172246): 20S proteasome subunit alpha 7 [K02727; EC 3.4.25.1]
- PSMA4 (136147527): 20S proteasome subunit alpha 3 [K02728; EC 3.4.25.1]
- PSMA5 (136148039): 20S proteasome subunit alpha 5 [K02729; EC 3.4.25.1]
- PSMA6 (136147248): 20S proteasome subunit alpha 1 [K02730; EC 3.4.25.1]
- PSMA7 (136159443): 20S proteasome subunit alpha 4 [K02731; EC 3.4.25.1]
- PSMA8 (136167640): 20S proteasome subunit alpha 4 [K02731; EC 3.4.25.1]
- PSMB1 (136165058): 20S proteasome subunit beta 6 [K02732; EC 3.4.25.1]
- PSMB2 (136154325): 20S proteasome subunit beta 4 [K02734; EC 3.4.25.1]
- PSMB3 (136149988): 20S proteasome subunit beta 3 [K02735; EC 3.4.25.1]
- PSMB4 (136162073): 20S proteasome subunit beta 7 [K02736; EC 3.4.25.1]
- PSMB5 (136171564): 20S proteasome subunit beta 5 [K02737; EC 3.4.25.1]
- PSMB6 (136149891): 20S proteasome subunit beta 1 [K02738; EC 3.4.25.1]
- PSMB7 (136163792): 20S proteasome subunit beta 2 [K02739; EC 3.4.25.1]
- HRAS (136168910): (RefSeq) GTPase HRas isoform X1 [K02833]
- FZD10 (136145989): frizzled 9/10 [K02842]
- FZD9 (136158574): frizzled 9/10 [K02842]
- PSMD2 (136173342): 26S proteasome regulatory subunit N1 [K03028]
- PSMD4 (136145777): 26S proteasome regulatory subunit N10 [K03029]
- PSMD14 (136165336): 26S proteasome regulatory subunit N11 [K03030]
- PSMD8 (136161298): 26S proteasome regulatory subunit N12 [K03031]
- PSMD1 (136164842): 26S proteasome regulatory subunit N2 [K03032]
- PSMD3 (136149375): 26S proteasome regulatory subunit N3 [K03033]
- PSMD12 (136148985): 26S proteasome regulatory subunit N5 [K03035]
- PSMD11 (136149448): 26S proteasome regulatory subunit N6 [K03036]
- PSMD6 (136166706): 26S proteasome regulatory subunit N7 [K03037]
- PSMD7 (136161132): 26S proteasome regulatory subunit N8 [K03038]
- PSMD13 (136169900): 26S proteasome regulatory subunit N9 [K03039]
- PSMC2 (136170635): 26S proteasome regulatory subunit T1 [K03061]
- PSMC1 (136171514): 26S proteasome regulatory subunit T2 [K03062]
- PSMC4 (136161332): 26S proteasome regulatory subunit T3 [K03063]
- PSMC6 (136171557): 26S proteasome regulatory subunit T4 [K03064]
- PSMC3 (136174951): 26S proteasome regulatory subunit T5 [K03065]
- PSMC5 (136149229): 26S proteasome regulatory subunit T6 [K03066]
- LRP5 (136169817): low density lipoprotein receptor-related protein 5/6 [K03068]
- LRP6 (136172059): low density lipoprotein receptor-related protein 5/6 [K03068]
- GSK3B (136173713): glycogen synthase kinase 3 beta [K03083; EC 2.7.11.26]
- FRAT2 (136160015): frequently rearranged in advanced T-cell lymphomas 2 [K03096]
- CSNK2A1 (136159484): casein kinase II subunit alpha [K03097; EC 2.7.11.1]
- CSNK2A2 (136161025): casein kinase II subunit alpha [K03097; EC 2.7.11.1]
- CSNK2B (136151693): casein kinase II subunit beta [K03115]
- TNF (136151437): tumor necrosis factor superfamily, member 2 [K03156]
- TNFRSF1A (136173123): tumor necrosis factor receptor superfamily member 1A [K03158]
- TRAF2 (136163605): TNF receptor-associated factor 2 [K03173; EC 2.3.2.27]
- WNT1 (136166091): wingless-type MMTV integration site family, member 1 [K03209]
- EIF2S1 (136171472): translation initiation factor 2 subunit 1 [K03237]
- CAPN2 (136170011): calpain-2 [K03853; EC 3.4.22.53]
- ND1 (805171): NADH-ubiquinone oxidoreductase chain 1 [K03878; EC 7.1.1.2]
- ND3 (805177): NADH-ubiquinone oxidoreductase chain 3 [K03880; EC 7.1.1.2]
- ND4 (805179): NADH-ubiquinone oxidoreductase chain 4 [K03881; EC 7.1.1.2]
- ND4L (805178): NADH-ubiquinone oxidoreductase chain 4L [K03882; EC 7.1.1.2]
- ND5 (805180): NADH-ubiquinone oxidoreductase chain 5 [K03883; EC 7.1.1.2]
- ND6 (805181): NADH-ubiquinone oxidoreductase chain 6 [K03884; EC 7.1.1.2]
- NDUFS1 (136164969): NADH dehydrogenase (ubiquinone) Fe-S protein 1 [K03934; EC 7.1.1.2]
- NDUFS2 (136176589): NADH dehydrogenase (ubiquinone) Fe-S protein 2 [K03935; EC 7.1.1.2]
- NDUFS3 (136176049): NADH dehydrogenase (ubiquinone) Fe-S protein 3 [K03936; EC 7.1.1.2]
- NDUFS4 (136146377): NADH dehydrogenase (ubiquinone) Fe-S protein 4 [K03937]
- NDUFS5 (136153846): NADH dehydrogenase (ubiquinone) Fe-S protein 5 [K03938]
- NDUFS6 (136146561): NADH dehydrogenase (ubiquinone) Fe-S protein 6 [K03939]
- NDUFS7 (136156081): NADH dehydrogenase (ubiquinone) Fe-S protein 7 [K03940; EC 7.1.1.2]
- NDUFS8 (136169808): NADH dehydrogenase (ubiquinone) Fe-S protein 8 [K03941; EC 7.1.1.2]
- NDUFV1 (136169803): NADH dehydrogenase (ubiquinone) flavoprotein 1 [K03942; EC 7.1.1.2]
- NDUFV2 (136166405): NADH dehydrogenase (ubiquinone) flavoprotein 2 [K03943; EC 7.1.1.2]
- NDUFV3 (136173219): NADH dehydrogenase (ubiquinone) flavoprotein 3 [K03944]
- NDUFA1 (136153672): NADH dehydrogenase (ubiquinone) 1 alpha subcomplex subunit 1 [K03945]
- 136167645: NADH dehydrogenase (ubiquinone) 1 alpha subcomplex subunit 1 [K03945]
- NDUFA2 (136156193): NADH dehydrogenase (ubiquinone) 1 alpha subcomplex subunit 2 [K03946]
- NDUFA3 (136161775): NADH dehydrogenase (ubiquinone) 1 alpha subcomplex subunit 3 [K03947]
- COXFA4L2 (136167300): NADH dehydrogenase (ubiquinone) 1 alpha subcomplex subunit 4 [K03948]
- COXFA4 (136170873): NADH dehydrogenase (ubiquinone) 1 alpha subcomplex subunit 4 [K03948]
- NDUFA5 (136170584): NADH dehydrogenase (ubiquinone) 1 alpha subcomplex subunit 5 [K03949]
- NDUFA6 (136174697): NADH dehydrogenase (ubiquinone) 1 alpha subcomplex subunit 6 [K03950]
- NDUFA7 (136155785): NADH dehydrogenase (ubiquinone) 1 alpha subcomplex subunit 7 [K03951]
- NDUFA8 (136163809): NADH dehydrogenase (ubiquinone) 1 alpha subcomplex subunit 8 [K03952]
- NDUFA9 (136173161): NADH dehydrogenase (ubiquinone) 1 alpha subcomplex subunit 9 [K03953]
- NDUFA10 (136155449): NADH dehydrogenase (ubiquinone) 1 alpha subcomplex subunit 10 [K03954]
- NDUFAB1 (136158519): NADH dehydrogenase (ubiquinone) 1 alpha/beta subcomplex 1, acyl-carrier protein [K03955]
- NDUFA11 (136166757): NADH dehydrogenase (ubiquinone) 1 alpha subcomplex subunit 11 [K03956]
- NDUFB1 (136147519): NADH dehydrogenase (ubiquinone) 1 beta subcomplex subunit 1 [K03957]
- NDUFB2 (136170753): NADH dehydrogenase (ubiquinone) 1 beta subcomplex subunit 2 [K03958]
- NDUFB3 (136165004): NADH dehydrogenase (ubiquinone) 1 beta subcomplex subunit 3 [K03959]
- NDUFB4 (136173537): NADH dehydrogenase (ubiquinone) 1 beta subcomplex subunit 4 [K03960]
- NDUFB5 (136173527): NADH dehydrogenase (ubiquinone) 1 beta subcomplex subunit 5 [K03961]
- NDUFB6 (136148762): NADH dehydrogenase (ubiquinone) 1 beta subcomplex subunit 6 [K03962]
- NDUFB7 (136155634): NADH dehydrogenase (ubiquinone) 1 beta subcomplex subunit 7 [K03963]
- NDUFB8 (136160055): NADH dehydrogenase (ubiquinone) 1 beta subcomplex subunit 8 [K03964]
- NDUFB9 (136145215): NADH dehydrogenase (ubiquinone) 1 beta subcomplex subunit 9 [K03965]
- NDUFB10 (136160423): NADH dehydrogenase (ubiquinone) 1 beta subcomplex subunit 10 [K03966]
- NDUFC1 (136146117): NADH dehydrogenase (ubiquinone) 1 subunit C1 [K03967]
- NDUFC2 (136169307): NADH dehydrogenase (ubiquinone) 1 subunit C2 [K03968]
- CHRM1 (136168842): muscarinic acetylcholine receptor M1 [K04129]
- CHRM3 (136159714): muscarinic acetylcholine receptor M3 [K04131]
- CHRM5 (136172360): muscarinic acetylcholine receptor M5 [K04133]
- PPP3CA (136147782): serine/threonine-protein phosphatase 2B catalytic subunit [K04348; EC 3.1.3.16]
- PPP3CB (136159867): serine/threonine-protein phosphatase 2B catalytic subunit [K04348; EC 3.1.3.16]
- PPP3CC (136176916): serine/threonine-protein phosphatase 2B catalytic subunit [K04348; EC 3.1.3.16]
- BRAF (136170752): B-Raf proto-oncogene serine/threonine-protein kinase [K04365; EC 2.7.11.1]
- RAF1 (136166927): RAF proto-oncogene serine/threonine-protein kinase [K04366; EC 2.7.11.1]
- MAP2K1 (136172493): mitogen-activated protein kinase kinase 1 [K04368; EC 2.7.12.2]
- MAP2K2 (136155856): mitogen-activated protein kinase kinase 2 [K04369; EC 2.7.12.2]
- MAPK1 (136145840): (RefSeq) mitogen-activated protein kinase 1 isoform X1 [K04371; EC 2.7.11.24]
- MAPK3 (136160648): (RefSeq) mitogen-activated protein kinase 3 [K04371; EC 2.7.11.24]
- ATF4 (136174284): cyclic AMP-dependent transcription factor ATF-4 [K04374]
- MAPT (136149212): microtubule-associated protein tau [K04380]
- IL1A (136164347): interleukin 1 alpha [K04383]
- AXIN2 (136148963): axin 2 [K04385]
- FAS (136159960): tumor necrosis factor receptor superfamily member 6 [K04390]
- CASP7 (136158323): caspase 7 [K04397; EC 3.4.22.60]
- CASP8 (136164999): caspase 8 [K04398; EC 3.4.22.61]
- CASP9 (136168501): caspase 9 [K04399; EC 3.4.22.62]
- MAP3K5 (136165208): mitogen-activated protein kinase kinase kinase 5 [K04426; EC 2.7.11.25]
- MAP2K7 (136155778): mitogen-activated protein kinase kinase 7 [K04431; EC 2.7.12.2]
- MAPK10 (136152807): mitogen-activated protein kinase 8/9/10 (c-Jun N-terminal kinase) [K04440; EC 2.7.11.24]
- MAPK9 (136155485): mitogen-activated protein kinase 8/9/10 (c-Jun N-terminal kinase) [K04440; EC 2.7.11.24]
- MAPK8 (136159918): mitogen-activated protein kinase 8/9/10 (c-Jun N-terminal kinase) [K04440; EC 2.7.11.24]
- DDIT3 (136167294): DNA damage-inducible transcript 3 [K04452]
- AKT1 (136147120): RAC serine/threonine-protein kinase [K04456; EC 2.7.11.1]
- AKT2 (136161334): RAC serine/threonine-protein kinase [K04456; EC 2.7.11.1]
- AKT3 (136168320): RAC serine/threonine-protein kinase [K04456; EC 2.7.11.1]
- CHUK (136160045): inhibitor of nuclear factor kappa-B kinase subunit alpha [K04467; EC 2.7.11.10]
- PSEN1 (136171460): presenilin 1 [K04505; EC 3.4.23.-]
- IL1B (136162876): interleukin 1 beta [K04519]
- APP (136152397): amyloid beta A4 protein [K04520]
- BACE1 (136176033): beta-site APP-cleaving enzyme 1 (memapsin 2) [K04521; EC 3.4.23.46]
- PSEN2 (136168291): presenilin 2 [K04522; EC 3.4.23.-]
- APOE (136161435): (RefSeq) apolipoprotein E [K04524]
- INS (136169852): insulin [K04526]
- INSR (136155765): insulin receptor [K04527; EC 2.7.10.1]
- SNCA (136147966): alpha-synuclein [K04528]
- APBB1 (136174423): amyloid beta A4 precursor protein-binding family B member 1 [K04529]
- NAE1 (136161044): NEDD8-activating enzyme E1 regulatory subunit [K04532]
- LRP1 (136167302): low-density lipoprotein receptor-related protein 1 (alpha-2-macroglobulin receptor) [K04550]
- GRM5 (136168834): metabotropic glutamate receptor 5 [K04604]
- 136148660: guanine nucleotide-binding protein G(q) subunit alpha [K04634]
- BID (136173622): BH3 interacting domain death agonist [K04726]
- RELA (136169741): transcription factor p65 [K04735]
- 136147361: nicotinic acetylcholine receptor alpha-7 [K04809]
- CACNA1C (136173493): voltage-dependent calcium channel L type alpha-1C [K04850]
- CACNA1D (136166740): voltage-dependent calcium channel L type alpha-1D [K04851]
- CACNA1F (136153227): voltage-dependent calcium channel L type alpha-1F [K04853]
- CACNA1S (136168641): voltage-dependent calcium channel L type alpha-1S [K04857]
- ITPR1 (136166665): inositol 1,4,5-triphosphate receptor type 1 [K04958]
- ITPR2 (136171442): inositol 1,4,5-triphosphate receptor type 2 [K04959]
- ITPR3 (136151886): inositol 1,4,5-triphosphate receptor type 3 [K04960]
- RYR3 (136172605): ryanodine receptor 3 [K04963]
- GRIN1 (136162617): glutamate receptor ionotropic, NMDA 1 [K05208]
- GRIN2A (136158471): glutamate receptor ionotropic, NMDA 2A [K05209]
- GRIN2B (136159674): glutamate receptor ionotropic, NMDA 2B [K05210]
- GRIN2C (136149385): glutamate receptor ionotropic, NMDA 2C [K05211]
- GRIN2D (136158856): glutamate receptor ionotropic, NMDA 2D [K05212]
- IL6 (136171080): interleukin 6 [K05405]
- CSF1 (136147900): macrophage colony-stimulating factor 1 [K05453]
- ATP2A2 (136145793): P-type Ca2+ transporter type 2A [K05853; EC 7.2.2.10]
- ATP2A3 (136149643): P-type Ca2+ transporter type 2A [K05853; EC 7.2.2.10]
- ATP2A1 (136160634): P-type Ca2+ transporter type 2A [K05853; EC 7.2.2.10]
- PLCB1 (136159066): phosphatidylinositol phospholipase C, beta [K05858; EC 3.1.4.11]
- PLCB4 (136159067): phosphatidylinositol phospholipase C, beta [K05858; EC 3.1.4.11]
- PLCB3 (136169686): phosphatidylinositol phospholipase C, beta [K05858; EC 3.1.4.11]
- PLCB2 (136171707): phosphatidylinositol phospholipase C, beta [K05858; EC 3.1.4.11]
- VDAC1 (136156112): voltage-dependent anion channel protein 1 [K05862]
- SLC25A31 (136145960): solute carrier family 25 (mitochondrial adenine nucleotide translocator), member 4/5/6/31 [K05863]
- SLC25A5 (136153416): solute carrier family 25 (mitochondrial adenine nucleotide translocator), member 4/5/6/31 [K05863]
- SLC25A6 (136153901): solute carrier family 25 (mitochondrial adenine nucleotide translocator), member 4/5/6/31 [K05863]
- SLC25A4 (136176663): solute carrier family 25 (mitochondrial adenine nucleotide translocator), member 4/5/6/31 [K05863]
- PPID (136145894): peptidyl-prolyl isomerase D [K05864; EC 5.2.1.8]
- ADAM17 (136163826): disintegrin and metalloproteinase domain-containing protein 17 [K06059; EC 3.4.24.86]
- PSENEN (136161273): presenilin enhancer 2 [K06170]
- NCSTN (136176823): nicastrin [K06171]
- APH1A (136146182): gamma-secretase subunit APH-1 [K06172]
- APH1B (136171871): gamma-secretase subunit APH-1 [K06172]
- PPP3R1 (136164275): serine/threonine-protein phosphatase 2B regulatory subunit [K06268]
- PPP3R2 (136176296): serine/threonine-protein phosphatase 2B regulatory subunit [K06268]
- ADRM1 (136159438): 26S proteasome regulatory subunit N13 [K06691]
- PSMD9 (136145973): 26S proteasome regulatory subunit N4 [K06693]
- ADAM10 (136171537): disintegrin and metalloproteinase domain-containing protein 10 [K06704; EC 3.4.24.81]
- IRS2 (136144194): insulin receptor substrate 2 [K07187]
- MTOR (136168380): serine/threonine-protein kinase mTOR [K07203; EC 2.7.11.1]
- IKBKB (136176458): inhibitor of nuclear factor kappa-B kinase subunit beta [K07209; EC 2.7.11.10]
- IKBKG (136154009): inhibitor of nuclear factor kappa-B kinase subunit gamma [K07210]
- 136145967: tubulin alpha-3 chain [K07374]
- TUBAL3 (136157845): (RefSeq) tubulin alpha chain-like 3 [K07374]
- 136163205: tubulin alpha-1D chain [K07374]
- 136164894: tubulin alpha-4A chain [K07374]
- 136167160: tubulin alpha-1A chain [K07374]
- 136167161: tubulin alpha-1C chain-like isoform X1 [K07374]
- 136167162: tubulin alpha-1C chain isoform X1 [K07374]
- 136167164: tubulin alpha-1B chain [K07374]
- 136173682: tubulin alpha-8 chain isoform X1 [K07374]
- TUBB2B (136151400): (RefSeq) tubulin beta-2B chain [K07375]
- TUBB (136151868): (RefSeq) tubulin beta chain [K07375]
- TUBB2A (136151902): (RefSeq) tubulin beta-2A chain [K07375]
- TUBB4A (136155800): (RefSeq) tubulin beta-4A chain [K07375]
- TUBB1 (136157166): (RefSeq) tubulin beta-1 chain [K07375]
- 136157441: tubulin beta-3 chain [K07375]
- TUBB4B (136163585): (RefSeq) tubulin beta-4B chain [K07375]
- 136164548: tubulin beta-4B chain-like isoform X1 [K07375]
- TUBB6 (136166422): (RefSeq) tubulin beta-6 chain [K07375]
- BACE2 (136173790): beta-site APP-cleaving enzyme 2 (memapsin 1) [K07747; EC 3.4.23.45]
- KRAS (136171512): GTPase KRas [K07827]
- NRAS (136147215): (RefSeq) GTPase NRas [K07828]
- NOX1 (136153614): NADPH oxidase 1 [K08008]
- ULK2 (136150338): serine/threonine-protein kinase ULK2 [K08269; EC 2.7.11.1]
- ATG13 (136174147): autophagy-related protein 13 [K08331]
- PIK3R4 (136173216): phosphoinositide-3-kinase, regulatory subunit 4 [K08333; EC 2.7.11.1]
- BECN1 (136149328): beclin [K08334]
- BECN2 (136169906): beclin [K08334]
- HSD17B10 (136153471): (RefSeq) 3-hydroxyacyl-CoA dehydrogenase type-2 [K08683; EC 1.1.1.35, 1.1.1.178]
- ARAF (136153244): A-Raf proto-oncogene serine/threonine-protein kinase [K08845; EC 2.7.11.1]
- ERN1 (136149591): serine/threonine-protein kinase/endoribonuclease IRE1 [K08852; EC 2.7.11.1, 3.1.26.-]
- EIF2AK3 (136164343): eukaryotic translation initiation factor 2-alpha kinase 3 [K08860; EC 2.7.11.1]
- CSNK1E (136173998): casein kinase 1, epsilon [K08960; EC 2.7.11.1]
- XBP1 (136145854): X box-binding protein 1 [K09027]
- ATF6 (136176487): cyclic AMP-dependent transcription factor ATF-6 alpha [K09054]
- PPIF (136158126): peptidyl-prolyl isomerase F (cyclophilin D) [K09565; EC 5.2.1.8]
- KIF5B (136159231): (RefSeq) kinesin-1 heavy chain isoform X1 [K10396; EC 5.6.1.3]
- KIF5C (136165297): (RefSeq) kinesin heavy chain [K10396; EC 5.6.1.3]
- KIF5A (136166161): (RefSeq) kinesin heavy chain isoform X1 [K10396; EC 5.6.1.3]
- KLC1 (136146913): kinesin light chain [K10407]
- KLC4 (136151687): kinesin light chain [K10407]
- KLC3 (136161453): kinesin light chain [K10407]
- KLC2 (136169760): kinesin light chain [K10407]
- SEM1 (136171002): 26 proteasome complex subunit DSS1 [K10881]
- NDUFB11 (136153261): NADH dehydrogenase (ubiquinone) 1 beta subcomplex subunit 11 [K11351]
- 136161767: NADH dehydrogenase (ubiquinone) 1 alpha subcomplex subunit 12 [K11352]
- NDUFA12 (136167058): NADH dehydrogenase (ubiquinone) 1 alpha subcomplex subunit 12 [K11352]
- 136172672: NADH dehydrogenase (ubiquinone) 1 alpha subcomplex subunit 12 [K11352]
- NDUFA13 (136155528): NADH dehydrogenase (ubiquinone) 1 alpha subcomplex subunit 13 [K11353]
- CDK5R1 (136149269): cyclin-dependent kinase 5 activator 1 [K11716]
- PTGS2 (136168578): prostaglandin-endoperoxide synthase 2 [K11987; EC 1.14.99.1]
- NOS1 (136145735): nitric-oxide synthase, brain [K13240; EC 1.14.13.39]
- NOS2 (136149257): nitric-oxide synthase, inducible [K13241; EC 1.14.13.39]
- SLC39A1 (136145438): solute carrier family 39 (zinc transporter), member 1/2/3 [K14709]
- SLC39A3 (136155892): solute carrier family 39 (zinc transporter), member 1/2/3 [K14709]
- SLC39A2 (136171897): solute carrier family 39 (zinc transporter), member 1/2/3 [K14709]
- SLC39A4 (136144981): solute carrier family 39 (zinc transporter), member 4 [K14710]
- SLC39A5 (136167335): solute carrier family 39 (zinc transporter), member 5 [K14711]
- SLC39A6 (136166270): solute carrier family 39 (zinc transporter), member 6 [K14712]
- SLC39A7 (136151059): solute carrier family 39 (zinc transporter), member 7 [K14713]
- SLC39A8 (136148015): solute carrier family 39 (zinc transporter), member 8 [K14714]
- SLC39A9 (136171499): solute carrier family 39 (zinc transporter), member 9 [K14715]
- SLC39A10 (136165046): solute carrier family 39 (zinc transporter), member 10 [K14716]
- SLC39A11 (136149114): solute carrier family 39 (zinc transporter), member 11 [K14717]
- VDAC2 (136159888): voltage-dependent anion channel protein 2 [K15040]
- VDAC3 (136176499): voltage-dependent anion channel protein 3 [K15041]
- IRS1 (136164866): insulin receptor substrate 1 [K16172]
- EIF2AK2 (136164462): eukaryotic translation initiation factor 2-alpha kinase 2 [K16195; EC 2.7.11.1]
- 136158593: insulin receptor substrate 3 [K17445]
- IRS4 (136153511): insulin receptor substrate 4 [K17446]
- RB1CC1 (136145204): RB1-inducible coiled-coil protein 1 [K17589]
- ATG14 (136172099): beclin 1-associated autophagy-related key regulator [K17889]
- ATG2B (136146906): autophagy-related protein 2 [K17906]
- ATG2A (136169705): autophagy-related protein 2 [K17906]
- WIPI1 (136149985): autophagy-related protein 18 [K17908]
- WIPI2 (136160278): autophagy-related protein 18 [K17908]
- AGER (136151743): receptor for advanced glycosylation end products [K19722]
- ATG101 (136167110): autophagy-related protein 101 [K19730]
- RTN4 (136164387): reticulon-4 [K20720]
- RTN3 (136169670): reticulon-3 [K20723]
- MCU (136159849): calcium uniporter protein, mitochondrial [K20858]
- NRBF2 (136159796): nuclear receptor-binding factor 2 [K21246]
- ULK1 (136145620): serine/threonine-protein kinase ULK1 [K21357; EC 2.7.11.1]
- SLC11A2 (136167130): natural resistance-associated macrophage protein 2 [K21398]
- 136167133: natural resistance-associated macrophage protein 2 [K21398]
- 136167134: natural resistance-associated macrophage protein 2 [K21398]
- CYBB (136153182): NADPH oxidase 2 [K21421; EC 1.-.-.-]
- NOX4 (136169079): NADPH oxidase 4 [K21423; EC 1.6.3.-]

The pathway described above: Alzheimer disease - Muntiacus reevesi (Reeves' muntjac)
KEGG pathway mree05010
Class: Human Diseases > Neurodegenerative disease
